Gut microbiome atlas model msp_0718: Purine metabolism
Organism: unclassified Rhodospirillales (metagenomic species pangenome msp_0718)
71 reactions.
The model file names no subsystems; reactions are grouped by the subsystem or pathway that their identifiers have in BiGG, VMH, KEGG or MetaCyc, so a group may be only a fragment of its pathway.

1. ATP phosphohydrolase (protein-secreting) (rxn00062), EC 3.6.1.3, 3.6.1.5, 3.6.1.8, 3.6.1.15, 3.6.3.1, 3.6.3.2, 3.6.3.3, 3.6.3.4, 3.6.3.5, 3.6.3.6, 3.6.3.7, 3.6.3.8, 3.6.3.9, 3.6.3.10, 3.6.3.11, 3.6.3.12, 3.6.3.14, 3.6.3.15, 3.6.3.16, 3.6.3.17, 3.6.3.18, 3.6.3.19, 3.6.3.20, 3.6.3.21, 3.6.3.22, 3.6.3.23, 3.6.3.24, 3.6.3.25, 3.6.3.26, 3.6.3.27, 3.6.3.28, 3.6.3.29, 3.6.3.30, 3.6.3.31, 3.6.3.32, 3.6.3.33, 3.6.3.34, 3.6.3.35, 3.6.3.36, 3.6.3.37, 3.6.3.38, 3.6.3.39, 3.6.3.40, 3.6.3.41, 3.6.3.42, 3.6.3.43, 3.6.3.44, 3.6.3.46, 3.6.3.47, 3.6.3.48, 3.6.3.49, 3.6.3.50, 3.6.3.51, 3.6.3.52, 3.6.3.53, 3.6.4.1, 3.6.4.2, 3.6.4.3, 3.6.4.4, 3.6.4.5, 3.6.4.6, 3.6.4.7, 3.6.4.8, 3.6.4.9, 3.6.4.10, 3.6.4.11, 3.6.1.-
   H2O + ATP => ADP + Phosphate + H+  (cytosol)

2. ATP pyrophosphohydrolase (rxn00063), EC 3.6.1.8
   H2O + ATP => PPi + AMP  (cytosol)

3. ATP pyrophosphate-lyase (cyclizing) (rxn00065), EC 4.6.1.1
   ATP => PPi + cAMP  (cytosol)

4. Adenosine 3',5'-phosphate 5'-nucleotidohydrolase (rxn00140), EC 3.1.4.17
   H2O + cAMP => AMP  (cytosol)

5. ATP:AMP phosphotransferase (rxn00097), EC 2.7.4.3
   ATP + AMP <=> 2 ADP  (cytosol)

6. Urea amidohydrolase (rxn00101), EC 3.5.1.5
   H2O + 2 H+ + Urea => CO2 + 2 NH3  (cytosol)

7. ATP:carbamate phosphotransferase (rxn00114), EC 2.7.2.2
   ATP + CO2 + NH3 <=> ADP + H+ + Carbamoylphosphate  (cytosol)

8. AMP phosphoribohydrolase (rxn00131), EC 3.2.2.4
   H2O + AMP <=> ribose-5-phosphate + Adenine  (cytosol)

9. AMP:pyrophosphate phosphoribosyltransferase (rxn00139), EC 2.4.2.7, 2.4.2.8
   PRPP + Adenine => PPi + AMP  (cytosol)

10. Adenine aminohydrolase (rxn00926), EC 3.5.4.2
   H2O + H+ + Adenine => NH3 + HYXN  (cytosol)

11. Xanthine:NAD+ oxidoreductase (rxn01297), EC 1.17.1.4, 1.1.1.204
   H2O + NAD + HYXN <=> NADH + H+ + XAN  (cytosol)

12. xanthine:NAD+ oxidoreductase (rxn01522), EC 1.17.1.4, 1.1.1.204
   H2O + NAD + XAN => NADH + H+ + Urate  (cytosol)

13. XMP:pyrophosphate phosphoribosyltransferase (rxn01544), EC 2.4.2.22, 2.4.2.8
   PRPP + XAN => PPi + XMP  (cytosol)

14. IMP:NAD+ oxidoreductase (rxn00834), EC 1.1.1.205
   H2O + NAD + IMP <=> NADH + H+ + XMP  (cytosol)

15. Xanthosine-5'-phosphate:L-glutamine amido-ligase (AMP-forming) (rxn00917), EC 6.3.5.2
   H2O + ATP + L-Glutamine + XMP => PPi + AMP + L-Glutamate + H+ + GMP  (cytosol)

16. ATP:(d)GMP phosphotransferase (rxn00239), EC 2.7.4.8
   ATP + GMP <=> ADP + GDP  (cytosol)

17. Guanosine 5'-monophosphate phosphohydrolase (rxn00913), EC 3.1.3.5, 3.1.3.5
   H2O + GMP => Phosphate + H+ + Guanosine  (cytosol)

18. Guanosine ribohydrolase (rxn01226), EC 3.2.2.1, 3.2.2.8
   H2O + Guanosine <=> D-Ribose + Guanine  (cytosol)

19. Adenosine ribohydrolase (rxn00927), EC 3.2.2.1, 3.2.2.7, 3.2.2.8
   H2O + Adenosine <=> D-Ribose + Adenine  (cytosol)

20. Inosine ribohydrolase (rxn01299), EC 3.2.2.1, 3.2.2.2, 3.2.2.8
   H2O + Inosine <=> D-Ribose + HYXN  (cytosol)

21. Xanthosine ribohydrolase (rxn01545), EC 3.2.2.1, 3.2.2.8
   H2O + Xanthosine <=> D-Ribose + XAN  (cytosol)

22. Xanthosine:orthophosphate ribosyltransferase (rxn01649), EC 2.4.2.1
   Phosphate + H+ + Xanthosine <=> XAN + Ribose 1-phosphate  (cytosol)

23. Adenosine:orthophosphate ribosyltransferase (rxn01138), EC 2.4.2.1
   Phosphate + H+ + Adenosine <=> Adenine + Ribose 1-phosphate  (cytosol)

24. Deoxyadenosine:orthophosphate ribosyltransferase (rxn01859), EC 2.4.2.1, 2.4.2.4
   Phosphate + H+ + Deoxyadenosine <=> Adenine + deoxyribose-1-phosphate  (cytosol)

25. Deoxyguanosine:orthophosphate ribosyltransferase (rxn01446), EC 2.4.2.1, 2.4.2.4
   Phosphate + H+ + Deoxyguanosine <=> Guanine + deoxyribose-1-phosphate  (cytosol)

26. GMP:pyrophosphate phosphoribosyltransferase (rxn00915), EC 2.4.2.7, 2.4.2.8, 2.4.2.22
   PRPP + Guanine => PPi + GMP  (cytosol)

27. Guanine aminohydrolase (rxn01225), EC 3.5.4.3
   H2O + H+ + Guanine => NH3 + XAN  (cytosol)

28. guanosine:orthophosphate ribosyltransferase (rxn01548), EC 2.4.2.1, 2.4.2.15
   Phosphate + H+ + Guanosine <=> Guanine + Ribose 1-phosphate  (cytosol)

29. inosine:orthophosphate ribosyltransferase (rxn01358), EC 2.4.2.1, 2.4.2.15
   Phosphate + H+ + Inosine <=> HYXN + Ribose 1-phosphate  (cytosol)

30. Deoxyinosine:orthophosphate ribosyltransferase (rxn01985), EC 2.4.2.1, 2.4.2.4
   Phosphate + H+ + Deoxyinosine <=> HYXN + deoxyribose-1-phosphate  (cytosol)

31. Xanthosine 5'-phosphate phosphohydrolase (rxn01961), EC 3.1.3.5, 3.1.3.5
   H2O + XMP => Phosphate + H+ + Xanthosine  (cytosol)

32. Adenosine 5'-monophosphate phosphohydrolase (rxn00132), EC 3.1.3.5, 3.1.3.5
   H2O + AMP => Phosphate + H+ + Adenosine  (cytosol)

33. ATP:adenosine 5'-phosphotransferase (rxn00134), EC 2.7.1.20, 2.7.1.74
   ATP + Adenosine => ADP + AMP  (cytosol)

34. Adenosine aminohydrolase (rxn01137), EC 3.5.4.4
   H2O + H+ + Adenosine => NH3 + Inosine  (cytosol)

35. P1,P4-Bis(5'-adenosyl) tetraphosphate nucleotidohydrolase (rxn00133), EC 3.6.1.17
   H2O + AppppA => ATP + AMP  (cytosol)

36. ATP:nucleoside-diphosphate phosphatransferase (rxn00237), EC 2.7.4.6
   ATP + GDP <=> ADP + GTP  (cytosol)

37. ATP:nucleoside-diphosphate phosphatransferase (rxn00238), EC 2.7.4.6
   ATP + NDP <=> ADP + NTP  (cytosol)

38. Guanosine 5'-triphosphate pyrophosphohydrolase (rxn00301), EC 3.6.1.8, 3.6.1.19
   H2O + GTP => PPi + GMP  (cytosol)

39. ATP:GTP 3'-pyrophosphotransferase (rxn00303), EC 2.7.6.5
   ATP + GTP => AMP + Guanosine 5'-triphosphate,3'-diphosphate  (cytosol)

40. Guanosine 3'-diphosphate 5'-triphosphate 5'-phosphohydrolase (rxn02449), EC 3.6.1.11, 3.6.1.40
   H2O + Guanosine 5'-triphosphate,3'-diphosphate => Phosphate + H+ + Guanosine 3',5'-bis(diphosphate)  (cytosol)

41. GTP:pyruvate O2-phosphotransferase (rxn00304), EC 2.7.1.40
   GDP + Phosphoenolpyruvate => Pyruvate + GTP  (cytosol)

42. GTP pyrophosphate-lyase (cyclizing) (rxn00307), EC 4.6.1.1, 4.6.1.2
   GTP => PPi + cGMP  (cytosol)

43. Guanosine 3',5'-cyclic phosphate 5'-nucleotidohydrolase (rxn00920), EC 3.1.4.17, 3.1.4.35
   H2O + cGMP => GMP  (cytosol)

44. 3'-Phosphoadenylylsulfate nucleotidohydrolase (rxn00359), EC 3.6.1.9, 3.6.2.2
   H2O + 3-phosphoadenylylsulfate => Adenosine 3-5-bisphosphate + Sulfate + H+  (cytosol)

45. ATP:nucleoside-diphosphate phosphatransferase (rxn00515), EC 2.7.4.6
   ATP + IDP <=> ADP + ITP  (cytosol)

46. Inosine 5'-triphosphate pyrophosphohydrolase (rxn00514), EC 3.6.1.8, 3.6.1.19
   H2O + ITP => PPi + IMP  (cytosol)

47. Inosine 5'-monophosphate phosphohydrolase (rxn00831), EC 3.1.3.5, 3.1.3.5
   H2O + IMP => Phosphate + H+ + Inosine  (cytosol)

48. IMP:L-aspartate ligase (GDP-forming) (rxn00838), EC 6.3.4.4
   GTP + L-Aspartate + IMP <=> Phosphate + GDP + 2 H+ + Adenylosuccinate  (cytosol)

49. N6-(1,2-Dicarboxyethyl)AMP AMP-lyase (rxn00800), EC 4.3.2.2
   Adenylosuccinate <=> AMP + Fumarate  (cytosol)

50. 1-(5'-Phosphoribosyl)-5-amino-4-(N-succinocarboxamide)-imidazole (rxn03136), EC 4.3.2.2
   SAICAR <=> Fumarate + AICAR  (cytosol)

51. ADPribose ribophosphohydrolase (rxn00775), EC 3.6.1.13
   H2O + ADPribose => AMP + ribose-5-phosphate  (cytosol)

52. 5-Phosphoribosylamine:pyrophosphate phosphoribosyltransferase (rxn00790), EC 2.4.2.14
   H2O + L-Glutamine + PRPP => PPi + L-Glutamate + 5-Phosphoribosylamine  (cytosol)

53. 5-Phospho-D-ribosylamine:glycine ligase (ADP-forming) (rxn02895), EC 6.3.4.13
   ATP + Glycine + 5-Phosphoribosylamine => ADP + Phosphate + H+ + GAR  (cytosol)

54. 10-Formyltetrahydrofolate:5'-phosphoribosylglycinamide (rxn03004), EC 2.1.2.2
   10-Formyltetrahydrofolate + GAR => H+ + Tetrahydrofolate + N-Formyl-GAR  (cytosol)

55. 5'-Phosphoribosylformylglycinamide:L-glutamine amido-ligase (rxn03084), EC 6.3.5.3
   H2O + ATP + L-Glutamine + N-Formyl-GAR => ADP + Phosphate + L-Glutamate + H+ + 5'-Phosphoribosylformylglycinamidine  (cytosol)

56. 2-(Formamido)-N1-(5-phosphoribosyl)acetamidine cyclo-ligase (rxn02937), EC 6.3.3.1
   ATP + 5'-Phosphoribosylformylglycinamidine <=> ADP + Phosphate + H+ + AIR  (cytosol)

57. P1,P4-Bis(5'-nucleosyl)-tetraphosphate nucleotidohydrolase (rxn00918), EC 3.6.1.17
   H2O + GppppG => GTP + GMP  (cytosol)

58. Deoxyadenosine aminohydrolase (rxn01858), EC 3.5.4.4
   H2O + H+ + Deoxyadenosine => NH3 + Deoxyinosine  (cytosol)

59. P1,P4-Bis(5'-nucleosyl)-tetraphosphate nucleotidohydrolase (rxn02020), EC 3.6.1.17
   H2O + XppppX => XMP + XTP  (cytosol)

60. XTP pyrophosphohydrolase (rxn01962), EC 3.6.1.19
   H2O + XTP => PPi + XMP  (cytosol)

61. ATP:nucleoside-diphosphate phosphatransferase (rxn02517), EC 2.7.4.6
   ATP + dIDP <=> ADP + dITP  (cytosol)

62. 2'-Deoxyinosine-5'-triphosphate pyrophosphohydrolase (rxn02518), EC 3.6.1.19
   H2O + dITP => PPi + dIMP  (cytosol)

63. 1-(5'-Phosphoribosyl)-5-amino-4-imidazolecarboxamide:pyrophosphate (rxn03039), EC 2.4.2.7
   PRPP + 5-Amino-4-imidazolecarboxyamide => PPi + AICAR  (cytosol)

64. 1-(5-Phosphoribosyl)-5-amino-4-carboxyimidazole:L-aspartate ligase (rxn03147), EC 6.3.2.6
   ATP + L-Aspartate + 5'-Phosphoribosyl-4-carboxy-5-aminoimidazole => ADP + Phosphate + 2 H+ + SAICAR  (cytosol)

65. Ribonucleotide reductase: GTP (rxn05234), EC 1.17.4.2
   GTP + trdrd => H2O + dGTP + trdox  (cytosol)

66. 2'-Deoxyguanosine 5'-triphosphate pyrophosphohydrolase (rxn01351), EC 3.6.1.19
   H2O + dGTP => PPi + dGMP  (cytosol)

67. 2'-Deoxyguanosine 5'-monophosphate phosphohydrolase (rxn01445), EC 3.1.3.5, 3.1.3.5
   H2O + dGMP => Phosphate + H+ + Deoxyguanosine  (cytosol)

68. dGTP triphosphohydrolase (rxn01352), EC 3.1.5.1
   H+ + Deoxyguanosine + Triphosphate => H2O + dGTP  (cytosol)

69. ATP:nucleoside-diphosphate phosphatransferase (rxn01353), EC 2.7.4.6
   ATP + dGDP <=> ADP + dGTP  (cytosol)

70. ATP:(d)GMP phosphotransferase (rxn01509), EC 2.7.4.12, 2.7.4.8
   ATP + dGMP <=> ADP + dGDP  (cytosol)

71. dATP:pyruvate O2-phosphotransferase (rxn01354), EC 2.7.1.40
   Phosphoenolpyruvate + dGDP => Pyruvate + dGTP  (cytosol)